Organism: Brachybacterium nesterenkovii. Proteins placed by automatic annotation (unreviewed entries).

Sub-pathway: N(2)-acetyl-L-ornithine from L-glutamate
Step 1 of 4: amino-acid N-acetyltransferase (EC 2.3.1.1); glutamate N-acetyltransferase (EC 2.3.1.35). Genes: argJ (FM110_02655, A0A1X6WUD0)
  L-glutamate + acetyl-CoA = N-acetyl-L-glutamate + CoA + H(+) [RHEA:24292]
  N(2)-acetyl-L-ornithine + L-glutamate = N-acetyl-L-glutamate + L-ornithine [RHEA:15349]
Step 2 of 4: acetylglutamate kinase (EC 2.7.2.8). Genes: argB (FM110_02660, A0A1X6WUJ5)
  N-acetyl-L-glutamate + ATP = N-acetyl-L-glutamyl 5-phosphate + ADP [RHEA:14629]
Step 3 of 4: N-acetyl-gamma-glutamyl-phosphate reductase (EC 1.2.1.38). Genes: argC (FM110_02650, A0A1X6WUH9)
  N-acetyl-L-glutamate 5-semialdehyde + phosphate + NADP(+) = N-acetyl-L-glutamyl 5-phosphate + NADPH + H(+) [RHEA:21588]
Step 4 of 4: acetylornithine transaminase (EC 2.6.1.11). Genes: argD (FM110_02665, A0A1X6WUJ6)
  N(2)-acetyl-L-ornithine + 2-oxoglutarate = N-acetyl-L-glutamate 5-semialdehyde + L-glutamate [RHEA:18049]

Sub-pathway: carbamoyl phosphate from bicarbonate
Step 1 of 1: carbamoyl-phosphate synthase (glutamine-hydrolyzing) (EC 6.3.5.5). Genes: carA (FM110_02430, A0A1X6WUF3)
  hydrogencarbonate + L-glutamine + 2 ATP + H2O = carbamoyl phosphate + L-glutamate + 2 ADP + phosphate + 2 H(+) [RHEA:18633]
  L-glutamine + H2O = L-glutamate + NH4(+) [RHEA:15889]
Step 1 of 1: carbamoyl-phosphate synthase (glutamine-hydrolyzing) (EC 6.3.5.5); carbamoyl-phosphate synthase (ammonia) (EC 6.3.4.16). Genes: carB (FM110_02425, A0A1X6WUD2)
  hydrogencarbonate + L-glutamine + 2 ATP + H2O = carbamoyl phosphate + L-glutamate + 2 ADP + phosphate + 2 H(+) [RHEA:18633]
  hydrogencarbonate + NH4(+) + 2 ATP = carbamoyl phosphate + 2 ADP + phosphate + 2 H(+) [RHEA:18029]

Sub-pathway: L-arginine from L-ornithine and carbamoyl phosphate
Step 2 of 3: argininosuccinate synthase (EC 6.3.4.5). Genes: argG (FM110_02680, A0A1X6WUJ0)
  L-citrulline + L-aspartate + ATP = 2-(N(omega)-L-arginino)succinate + AMP + diphosphate + H(+) [RHEA:10932]
Step 3 of 3: argininosuccinate lyase (EC 4.3.2.1). Genes: argH (FM110_02685, A0A1X6WUU2)
  2-(N(omega)-L-arginino)succinate = fumarate + L-arginine [RHEA:24020]

Not placed at a step:
Other members. Genes: argR (FM110_02675, A0A1X6WUP4)

Pathway: L-arginine biosynthesis (amino-acid biosynthesis) in Brachybacterium nesterenkovii.
